tyrosine degradation I

Organism: Oryza glumaepatula
Source: Plant Reactome R-OGU-1119506

Inferred computationally, by protein orthology, from the curated rice pathway; names of forms and residue numbers follow that pathway's proteins.

Parent pathway: Amino acid catabolism

Steps, following the curated links (steps without a link are placed after those that make their inputs):

Step 1. Tyrosine aminotransferase
L-Tyr + 2OG -> L-Glu + HPP
Compartment: cytosol
Catalyst: aminotransferase / tyrosine aminotransferase, L-tyrosine:2-oxoglutarate transaminase activity (EC 2.6.1.5)
Where:
  L-Tyr = L-tyrosine zwitterion
  2OG = 2-oxoglutarate(2-)
  L-Glu = L-glutamate(1-)
  HPP = 3-(4-hydroxyphenyl)pyruvate
  aminotransferase / tyrosine aminotransferase = any of OGLUM02G13360, OGLUM02G13390, OGLUM11G16310, OGLUM06G14820, OGLUM11G20520
Next: step 2

Step 2. Conversion of HPP to HGTA
HPP + O2 -> CO2 + HGTA
Compartment: cytosol
Catalyst: OGLUM02G05010, 4-hydroxyphenylpyruvate dioxygenase activity (EC 1.13.11.27)
Where:
  HGTA = homogentisate
Next: step 3

Step 3. Homogentisate 1,2-dioxygenase
O2 + HGTA -> 4MAA
Compartment: cytosol
Catalyst: OGLUM06G00100, homogentisate 1,2-dioxygenase activity (EC 1.13.11.5)
Where:
  4MAA = 4-maleylacetoacetate
Next: step 4

Step 4. Maleylacetoacetate isomerase
4MAA -> 4FAA
Compartment: cytosol
Catalyst: maleylacetoacetate isomerase, maleylacetoacetate isomerase activity (EC 5.2.1.2)
Where:
  4FAA = 4-fumarylacetoacetate(2-)
  maleylacetoacetate isomerase = any of OGLUM12G07280, OGLUM11G07940, OGLUM02G21130
Next: step 5

Step 5. Fumarylacetoacetase
H2O + 4FAA -> fumarate + ACA
Compartment: mitochondrion
Catalyst: fumarylacetoacetase, fumarylacetoacetase activity (EC 3.7.1.2)
Where:
  fumarate = fumaric acid
  ACA = acetoacetic acid
  fumarylacetoacetase = any of OGLUM03G39520, OGLUM03G22580, OGLUM02G07400

Step 6. Tyrosine aminotransferase
L-Tyr [plastid] + 2OG [plastid stroma] -> L-Glu [plastid stroma] + p-hydroxyphenylpyruvate [plastid]
Catalyst: OGLUM01G43010 [plastid], L-tyrosine:2-oxoglutarate transaminase activity (EC 2.6.1.5)
Where:
  p-hydroxyphenylpyruvate = 4-hydroxyphenylpyruvic acid

Participating genes (14): OGLUM01G43010, OGLUM02G05010, OGLUM02G07400, OGLUM02G13360, OGLUM02G13390, OGLUM02G21130, OGLUM03G22580, OGLUM03G39520, OGLUM06G00100, OGLUM06G14820, OGLUM11G07940, OGLUM11G16310, OGLUM11G20520, OGLUM12G07280